L-cysteine biosynthesis in Dinothrombium tinctorium

Class: Amino-acid biosynthesis. Proteins placed by automatic annotation (unreviewed entries).

Sub-pathway: L-cysteine from L-homocysteine and L-serine
Step 1 of 2: cystathionine beta-synthase (EC 4.2.1.22). Genes: B4U79_15063 (A0A443R3W0)
  L-homocysteine + L-serine = L,L-cystathionine + H2O [RHEA:10112]

Not placed at a step:
Other members. Genes: B4U79_12617 (A0A3S3NQX9), B4U79_13215 (A0A443QSY8)
